N(7)-methylguanine-tRNA biosynthesis in Roseicyclus elongatus DSM 19469

Class: tRNA modification. Proteins placed by automatic annotation (unreviewed entries).

Member: tRNA (guanine(46)-N(7))-methyltransferase (EC 2.1.1.33). Genes: trmB (roselon_01647, W8S5D4)
  guanosine(46) in tRNA + S-adenosyl-L-methionine = N(7)-methylguanosine(46) in tRNA + S-adenosyl-L-homocysteine [RHEA:42708]
